Desulfobulbus oralis ORNL

Carbohydrate-active enzymes of this genome, by CAZy family (locus or protein name [GenBank protein]).
Taxonomy ID: 1986146
Lineage: cellular organisms; Bacteria; Pseudomonadati; Thermodesulfobacteriota; Desulfobulbia; Desulfobulbales; Desulfobulbaceae; Desulfobulbus
Glycoside Hydrolases (GH) in 12 proteins; GlycosylTransferases (GT) in 34 proteins; Carbohydrate Esterases (CE) in 3 proteins; Carbohydrate-Binding Modules (CBM) in 4 proteins

GH3
  CAY53_00840 [AVD70204.1]
GH17+GT2
  CAY53_10260 [AVD72335.1]
GH23
  CAY53_02140 [AVD70424.1]
  CAY53_08835 [AVD71558.1]
GH23+CBM50
  CAY53_07470 [AVD71326.1]
GH23+CBM50+CBM50+CBM50
  CAY53_11475 [AVD72016.1]
GH77
  CAY53_06245 [AVD71131.1]
GH171
  CAY53_09160 [AVD71617.1]
GHnc
  CAY53_05090 [AVD72243.1]
  CAY53_04925 [AVD72241.1]
GT1
  CAY53_02950 [AVD70566.1]
GT2
  CAY53_00105 [AVD70077.1]
  CAY53_11645 [AVD72047.1]
  CAY53_12215 [AVD72147.1]
  CAY53_08415 [AVD71485.1]
  CAY53_12260 [AVD72156.1]
  CAY53_12210 [AVD72146.1]
  CAY53_12200 [AVD72144.1]
  CAY53_06685 (fragment) [AVD71203.1]
  CAY53_12205 [AVD72145.1]
  CAY53_06690 [AVD71204.1]
  CAY53_00010 [AVD70063.1]
GT2+GT2
  CAY53_00015 [AVD72161.1]
  CAY53_06860 [AVD72274.1]
GT4
  CAY53_02940 [AVD70564.1]
  CAY53_09920 [AVD71739.1]
  CAY53_03655 [AVD70690.1]
  CAY53_06700 [AVD72268.1]
  CAY53_06100 [AVD71108.1]
  CAY53_02945 [AVD70565.1]
GT5
  CAY53_04610 [AVD72234.1]
GT9
  CAY53_10080 [AVD71766.1]
  CAY53_12010 [AVD72111.1]
GT19
  CAY53_07040 [AVD71254.1]
GT28
  CAY53_01420 [AVD70310.1]
GT30
  CAY53_11065 [AVD71945.1]
  CAY53_00580 [AVD70162.1]
GT35
  CAY53_11405 [AVD72003.1]
GT51
  CAY53_07095 [AVD71264.1]
  CAY53_10115 [AVD71773.1]
  CAY53_10120 [AVD71774.1]
GT121
  CAY53_12005 [AVD72110.1]
  CAY53_06695 [AVD71205.1]
CE4
  CAY53_07150 [AVD71275.1]
  CAY53_02995 [AVD70575.1]
CE11
  CAY53_02650 [AVD70509.1]
CBM48+GH13
  CAY53_08160 [AVD71441.1]
  CAY53_05135 [AVD70940.1]